Organism: Chryseobacterium arachidis. Proteins placed by automatic annotation (unreviewed entries).

Sub-pathway: phenylpyruvate from prephenate
Step 1 of 1: prephenate dehydratase (EC 4.2.1.51); chorismate mutase (EC 5.4.99.5). Genes: SAMN05443633_101555 (A0A1M4UNH6)
  prephenate + H(+) = 3-phenylpyruvate + CO2 + H2O [RHEA:21648]
  chorismate = prephenate [RHEA:13897]

Pathway: L-phenylalanine biosynthesis (amino-acid biosynthesis) in Chryseobacterium arachidis.
